Arginine and proline metabolism - Croceibacterium atlanticum
KEGG pathway aay00330
Organism: Croceibacterium atlanticum (Prokaryotes > Bacteria > Alphaproteobacteria > Croceibacterium)
Genes are placed on KEGG's reference pathway by orthology. The organism may not use every step.
Class: Metabolism > Amino acid metabolism

## Proline biosynthesis, glutamate => proline (module M00015, complete in this genome)
1) L-Glutamate => L-Glutamyl 5-phosphate. ATP + L-Glutamate <=> ADP + L-Glutamyl 5-phosphate (R00239, EC 2.7.2.11). Catalysed by glutamate 5-kinase: proB (WYH_01330).
2) L-Glutamyl 5-phosphate => L-Glutamate 5-semialdehyde. L-Glutamate 5-semialdehyde + Orthophosphate + NADP+ <=> L-Glutamyl 5-phosphate + NADPH + H+ (R03313, EC 1.2.1.41). Catalysed by glutamate-5-semialdehyde dehydrogenase: proA_2 (WYH_02338).
3) L-Glutamate 5-semialdehyde <=> (S)-1-Pyrroline-5-carboxylate. L-Glutamate 5-semialdehyde <=> (S)-1-Pyrroline-5-carboxylate + H2O (R03314). Non-enzymatic.
4) (S)-1-Pyrroline-5-carboxylate <=> L-Proline. L-Proline + NADP+ <=> (S)-1-Pyrroline-5-carboxylate + NADPH + H+ (R01251, EC 1.5.1.2). Catalysed by pyrroline-5-carboxylate reductase: proC (WYH_01335).

## Proline degradation, proline => glutamate (module M00970, complete in this genome)
1) L-Proline => (S)-1-Pyrroline-5-carboxylate. L-Proline + Quinone <=> (S)-1-Pyrroline-5-carboxylate + Hydroquinone (R01253, EC 1.5.5.2). Catalysed by RHH-type transcriptional regulator, proline utilization regulon repressor / proline dehydrogenase / delta 1-pyrroline-5-carboxylate dehydrogenase: putA (WYH_02640).
2) (S)-1-Pyrroline-5-carboxylate <=> L-Glutamate 5-semialdehyde. L-Glutamate 5-semialdehyde <=> (S)-1-Pyrroline-5-carboxylate + H2O (R03314). Non-enzymatic.
3) L-Glutamate 5-semialdehyde => L-Glutamate. L-Glutamate 5-semialdehyde + NADP+ + H2O <=> L-Glutamate + NADPH + H+ (R13148, EC 1.2.1.88). Catalysed by RHH-type transcriptional regulator, proline utilization regulon repressor / proline dehydrogenase / delta 1-pyrroline-5-carboxylate dehydrogenase: putA.

## Arginine succinyltransferase pathway, arginine => glutamate (module M00879, partly present)
1) L-Arginine => N2-Succinyl-L-arginine. Succinyl-CoA + L-Arginine <=> CoA + N2-Succinyl-L-arginine (R00832, EC 2.3.1.109). Catalysed by arginine N-succinyltransferase: astA (WYH_01130).
2) N2-Succinyl-L-arginine => N2-Succinyl-L-ornithine. N2-Succinyl-L-arginine + 2 H2O <=> N2-Succinyl-L-ornithine + CO2 + 2 Ammonia (R04189, EC 3.5.3.23). Catalysed by succinylarginine dihydrolase: astB (WYH_01131).
3) N2-Succinyl-L-ornithine => N-Succinyl-L-glutamate 5-semialdehyde. Reaction R04217. No gene is listed for this step.
4) N-Succinyl-L-glutamate 5-semialdehyde => N-Succinyl-L-glutamate. N-Succinyl-L-glutamate 5-semialdehyde + NAD+ + H2O <=> N-Succinyl-L-glutamate + NADH + H+ (R05049, EC 1.2.1.71). Catalysed by succinylglutamic semialdehyde dehydrogenase: astD (WYH_01256).
5) N-Succinyl-L-glutamate => L-Glutamate. Reaction R00411. No gene is listed for this step.

## Further reactions
- N4-Acetylaminobutanal => 4-Acetamidobutanoate. N4-Acetylaminobutanal + NAD+ + H2O <=> 4-Acetamidobutanoate + NADH + H+ (R05050, EC 1.2.1.3). Catalysed by aldehyde dehydrogenase (NAD+): betB_2 (WYH_03336), alkH (WYH_02117), geoB (WYH_02889).
- (S)-1-Pyrroline-5-carboxylate <=> L-Proline. L-Proline + NAD+ <=> (S)-1-Pyrroline-5-carboxylate + NADH + H+ (R01248, EC 1.5.1.2). Catalysed by pyrroline-5-carboxylate reductase: proC.
- L-Ornithine => Putrescine. L-Ornithine <=> Putrescine + CO2 (R00670, EC 4.1.1.17). Catalysed by ornithine decarboxylase: ldc (WYH_00749).
- 4-Guanidinobutanamide => 4-Guanidinobutanoate. 4-Guanidinobutanamide + H2O <=> 4-Guanidinobutanoate + Ammonia (R03180, EC 3.5.1.4). Catalysed by amidase: gatA_2 (WYH_01451).
- Agmatine => N-Carbamoylputrescine. Agmatine + H2O <=> N-Carbamoylputrescine + Ammonia (R01416, EC 3.5.3.12). Catalysed by agmatine deiminase: aguA (WYH_02118).
- N-Carbamoylputrescine => Putrescine. N-Carbamoylputrescine + H2O <=> Putrescine + CO2 + Ammonia (R01152, EC 3.5.1.53). Catalysed by N-carbamoylputrescine amidase: WYH_02811.
- 4-Aminobutyraldehyde => 4-Aminobutanoate. 4-Aminobutyraldehyde + NADP+ + H2O <=> 4-Aminobutanoate + NADPH + H+ (R01986, EC 1.2.1.3). Catalysed by aldehyde dehydrogenase (NAD+): betB_2, alkH, geoB.
- 4-Aminobutyraldehyde => 4-Aminobutanoate. 4-Aminobutyraldehyde + NAD+ + H2O <=> 4-Aminobutanoate + NADH + H+ (R02549, EC 1.2.1.3). Catalysed by aldehyde dehydrogenase (NAD+): betB_2, alkH, geoB.
- Carboxyspermidine => Spermidine. Carboxyspermidine <=> Spermidine + CO2 (R09081, EC 4.1.1.96). Catalysed by carboxynorspermidine decarboxylase: nspC (WYH_00752).
- N1-[(S)-3-amino-3-carboxypropyl]agmatine => N1-(3-Aminopropyl)agmatine. N1-[(S)-3-amino-3-carboxypropyl]agmatine <=> N1-(3-Aminopropyl)agmatine + CO2 (R13284, EC 4.1.1.127). Catalysed by carboxyaminopropylagmatine decarboxylase: nspC.
- L-Glutamate 5-semialdehyde => L-Glutamate. L-Glutamate 5-semialdehyde + NAD+ + H2O <=> L-Glutamate + NADH + H+ (R00245, EC 1.2.1.88). Catalysed by RHH-type transcriptional regulator, proline utilization regulon repressor / proline dehydrogenase / delta 1-pyrroline-5-carboxylate dehydrogenase: putA.
- (S)-1-Pyrroline-5-carboxylate => L-Glutamate. (S)-1-Pyrroline-5-carboxylate + NAD+ + 2 H2O <=> L-Glutamate + NADH + H+ (R00707, EC 1.2.1.88). Catalysed by RHH-type transcriptional regulator, proline utilization regulon repressor / proline dehydrogenase / delta 1-pyrroline-5-carboxylate dehydrogenase: putA.
- L-Proline => Hydroxyproline. L-Proline + 2-Oxoglutarate + Oxygen <=> Hydroxyproline + Succinate + CO2 (R01252, EC 1.14.11.2). Catalysed by prolyl 4-hydroxylase: WYH_00920, WYH_00826.
- L-1-Pyrroline-3-hydroxy-5-carboxylate => Hydroxyproline. Hydroxyproline + NAD+ <=> L-1-Pyrroline-3-hydroxy-5-carboxylate + NADH + H+ (R03291, EC 1.5.1.2). Catalysed by pyrroline-5-carboxylate reductase: proC.
- L-1-Pyrroline-3-hydroxy-5-carboxylate => Hydroxyproline. Hydroxyproline + NADP+ <=> L-1-Pyrroline-3-hydroxy-5-carboxylate + NADPH + H+ (R03293, EC 1.5.1.2). Catalysed by pyrroline-5-carboxylate reductase: proC.
- L-4-Hydroxyglutamate semialdehyde => L-erythro-4-Hydroxyglutamate. L-erythro-4-Hydroxyglutamate + NADH + H+ <=> L-4-Hydroxyglutamate semialdehyde + NAD+ + H2O (R05051, EC 1.2.1.88). Catalysed by RHH-type transcriptional regulator, proline utilization regulon repressor / proline dehydrogenase / delta 1-pyrroline-5-carboxylate dehydrogenase: putA.
- L-erythro-4-Hydroxyglutamate => (4R)-4-Hydroxy-2-oxoglutarate. L-erythro-4-Hydroxyglutamate + 2-Oxoglutarate <=> (4R)-4-Hydroxy-2-oxoglutarate + L-Glutamate (R05052, EC 2.6.1.1). Catalysed by aspartate aminotransferase: WYH_02082.
- L-1-Pyrroline-3-hydroxy-5-carboxylate => L-erythro-4-Hydroxyglutamate. L-1-Pyrroline-3-hydroxy-5-carboxylate + NAD+ + 2 H2O <=> L-erythro-4-Hydroxyglutamate + NADH + H+ (R04444, EC 1.2.1.88). Catalysed by RHH-type transcriptional regulator, proline utilization regulon repressor / proline dehydrogenase / delta 1-pyrroline-5-carboxylate dehydrogenase: putA.
- L-1-Pyrroline-3-hydroxy-5-carboxylate => L-erythro-4-Hydroxyglutamate. L-1-Pyrroline-3-hydroxy-5-carboxylate + NADP+ + 2 H2O <=> L-erythro-4-Hydroxyglutamate + NADPH + H+ (R04445, EC 1.2.1.88). Catalysed by RHH-type transcriptional regulator, proline utilization regulon repressor / proline dehydrogenase / delta 1-pyrroline-5-carboxylate dehydrogenase: putA.
- Carboxynorspermidine => Norspermidine. Carboxynorspermidine <=> Norspermidine + CO2 (R09082, EC 4.1.1.96). Catalysed by carboxynorspermidine decarboxylase: nspC.

## Modules complete in this genome
- Proline biosynthesis, glutamate => proline (M00015)
- Proline degradation, proline => glutamate (M00970)
